Organism: Vaccinium macrocarpon
Source: MapMan bin assignment (PLAZA 5.0)

Exon Junction complex (10):
vmacro01776, vmacro01791, vmacro03027, vmacro04126, vmacro05443, vmacro11663, vmacro12932, vmacro16945, vmacro18619, vmacro18925

NMD Nonsense-Mediated Decay (13):
vmacro00364, vmacro01706, vmacro04032, vmacro04771, vmacro06077, vmacro06509, vmacro07792, vmacro14146, vmacro14391, vmacro17942, vmacro19476, vmacro19858, vmacro21223

NGD No-Go Decay (6):
vmacro02906, vmacro05110, vmacro08516, vmacro10396, vmacro13383, vmacro15164

MapMan bin: Protein biosynthesis > mRNA quality control
Identifier: 17.3
Parent bin: Protein biosynthesis
Child terms with annotated genes: Protein biosynthesis > mRNA quality control > Exon Junction complex (EJC) (10); Protein biosynthesis > mRNA quality control > NMD Nonsense-Mediated Decay (13); Protein biosynthesis > mRNA quality control > NGD No-Go Decay (6)
